# Taurine and hypotaurine metabolism - Komagataeibacter medellinensis
KEGG pathway gxy00430
Organism: Komagataeibacter medellinensis (Prokaryotes > Bacteria > Alphaproteobacteria > Komagataeibacter)
Derived from the reference map by orthology, which does not show that the pathway is active here.
Class: Metabolism > Metabolism of other amino acids

## Reactions
Acetyl phosphate <=> Acetate. ATP + Acetate <=> ADP + Acetyl phosphate (R00315, EC 2.7.2.1). Catalysed by acetate kinase: GLX_17320.
Taurine => 5-L-Glutamyl-taurine. (5-L-Glutamyl)-peptide + Taurine <=> Peptide + 5-L-Glutamyl-taurine (R01687, EC 2.3.2.2). Catalysed by gamma-glutamyltranspeptidase / glutathione hydrolase: GLX_11170, GLX_24690.
